XMP biosynthesis via de novo pathway in Spirosoma pollinicola

Class: Purine metabolism. Proteins placed by automatic annotation (unreviewed entries).

Sub-pathway: XMP from IMP
Step 1 of 1: IMP dehydrogenase (EC 1.1.1.205). Genes: guaB (CWM47_25185, A0A2K8Z4P8)
  IMP + NAD(+) + H2O = XMP + NADH + H(+) [RHEA:11708]
